A KEGG organism pathway
Organism: Henckelia pumila (Eukaryotes > Plants > Eudicots > African violet family)
Derived from the reference map by orthology, which does not show that the pathway is active here.
Only part of this genome's gene assignments is listed here.

Reaction sequence 1:
1) L-Glutamate => gamma-L-Glutamyl-L-cysteine. ATP + L-Glutamate + L-Cysteine <=> ADP + Orthophosphate + gamma-L-Glutamyl-L-cysteine (R00894, EC 6.3.2.2). Catalysed by glutamate---cysteine ligase: 140871250.
2) gamma-L-Glutamyl-L-cysteine => Glutathione. ATP + gamma-L-Glutamyl-L-cysteine + Glycine <=> ADP + Orthophosphate + Glutathione (R00497, EC 6.3.2.3). Catalysed by glutathione synthase: 140881751.

Further reactions:
- gamma-L-Glutamyl-L-cysteine => L-Cysteine + 5-Oxoproline. gamma-L-Glutamyl-L-cysteine <=> 5-Oxoproline + L-Cysteine (R02743, EC 4.3.2.9). Catalysed by gamma-glutamylcyclotransferase, plant: 140882390.
- 5-Oxoproline => L-Glutamate. ATP + 5-Oxoproline + 2 H2O <=> ADP + Orthophosphate + L-Glutamate (R00251, EC 3.5.2.9). Catalysed by 5-oxoprolinase (ATP-hydrolysing): 140877815.
- Glutathione => Glutathione disulfide. Hydrogen peroxide + 2 Glutathione <=> Glutathione disulfide + 2 H2O (R00274, EC 1.11.1.9). Catalysed by glutathione peroxidase: 140875152.
- Cys-Gly => Glycine + L-Cysteine. Cys-Gly + H2O <=> L-Cysteine + Glycine (R00899, EC 3.4.11.1). Catalysed by leucyl aminopeptidase: 140887416.
- Glutathione <=> Glutathione disulfide. Dehydroascorbate + 2 Glutathione <=> Glutathione disulfide + Ascorbate (R01108, EC 1.8.5.1). Catalysed by glutathione dehydrogenase/transferase: 140870713.
- (5-L-Glutamyl)-L-amino acid <=> 5-Oxoproline + L-Amino acid (R03749, EC 4.3.2.9). Catalysed by gamma-glutamylcyclotransferase, plant: 140882390.
- RX + Glutathione => R-S-Glutathione. RX + Glutathione <=> Halide + R-S-Glutathione (R03522, EC 2.5.1.18). Catalysed by glutathione dehydrogenase/transferase: 140870713.
- R-S-Cysteinylglycine => S-Substituted L-cysteine + Glycine. R-S-Cysteinylglycine + H2O <=> S-Substituted L-cysteine + Glycine (R04951, EC 3.4.11.1). Catalysed by leucyl aminopeptidase: 140887416.
- Glutathione => Glutathione disulfide. 2 Glutathione + ROOH <=> Glutathione disulfide + H2O + ROH (R12578, EC 1.11.1.27). Catalysed by peroxiredoxin 6: 140864786.
- Tryparedoxin => Tryparedoxin disulfide. 2'-Deoxyribonucleoside diphosphate + Tryparedoxin disulfide + H2O <=> Ribonucleoside diphosphate + Tryparedoxin (R08363, EC 1.17.4.1). Catalysed by ribonucleoside-diphosphate reductase subunit M1: 140887334.
- Trypanothione => Trypanothione disulfide. 2'-Deoxyribonucleoside diphosphate + Trypanothione disulfide + H2O <=> Ribonucleoside diphosphate + Trypanothione (R08364, EC 1.17.4.1). Catalysed by ribonucleoside-diphosphate reductase subunit M1: 140887334.
- NADP+ => NADPH. beta-D-Glucose 6-phosphate + NADP+ <=> D-Glucono-1,5-lactone 6-phosphate + NADPH + H+ (R02736, EC 1.1.1.363, 1.1.1.49). Catalysed by glucose-6-phosphate 1-dehydrogenase: 140860272, 140885261.
- Ascorbate => Dehydroascorbate. Ascorbate + Hydrogen peroxide <=> Dehydroascorbate + 2 H2O (R00644, EC 1.11.1.11). Catalysed by L-ascorbate peroxidase: 140880004, 140882107.

Name of this pathway: Glutathione metabolism - Henckelia pumila
KEGG pathway hpum00480
Class: Metabolism > Metabolism of other amino acids

Modules complete in this genome:
- Glutathione biosynthesis, glutamate => glutathione (M00118)
